Cholesterol metabolism in Spheniscus mendiculus

Class: Steroid metabolism. Proteins placed by automatic annotation (unreviewed entries).

Member: glucosylceramidase (EC 3.2.1.45); galactosylceramidase (EC 3.2.1.46). Genes: GBA_1 (FQV24_0002289, A0A8J4ILG9)
  a beta-D-glucosyl-(1<->1')-N-acylsphing-4-enine + H2O = an N-acylsphing-4-enine + D-glucose [RHEA:13269]
  cholesteryl 3-beta-D-glucoside + H2O = cholesterol + D-glucose [RHEA:11956]
  a beta-D-galactosyl-(1<->1')-N-acylsphing-4-enine + H2O = D-galactose + an N-acylsphing-4-enine [RHEA:14297]
  a beta-D-glucosyl-(1<->1')-N-acylsphing-4-enine + cholesterol = cholesteryl 3-beta-D-glucoside + an N-acylsphing-4-enine [RHEA:58264]
  a beta-D-galactosyl-(1<->1')-N-acylsphing-4-enine + cholesterol = cholesteryl 3-beta-D-galactoside + an N-acylsphing-4-enine [RHEA:70235]
  1-(beta-D-galactosyl)-N-dodecanoylsphing-4-enine + cholesterol = cholesteryl 3-beta-D-galactoside + N-dodecanoylsphing-4-enine [RHEA:70255]
  beta-D-glucosyl-N-(9Z-octadecenoyl)-sphing-4E-enine + cholesterol = N-(9Z-octadecenoyl)-sphing-4-enine + cholesteryl 3-beta-D-glucoside [RHEA:58324]
  beta-D-glucosyl-N-dodecanoylsphing-4-enine + cholesterol = N-dodecanoylsphing-4-enine + cholesteryl 3-beta-D-glucoside [RHEA:70307]
  a beta-D-xylosyl-(1<->1')-N-acylsphing-4-enine + cholesterol = cholesteryl 3-beta-D-xyloside + an N-acylsphing-4-enine [RHEA:70239]
  beta-D-xylosyl-(1<->1')-N-(9Z-octadecenoyl)-sphing-4-enine + cholesterol = cholesteryl 3-beta-D-xyloside + N-(9Z-octadecenoyl)-sphing-4-enine [RHEA:70251]
  beta-D-glucosyl-N-octanoylsphing-4E-enine + cholesterol = N-octanoylsphing-4-enine + cholesteryl 3-beta-D-glucoside [RHEA:70303]
  beta-D-glucosyl-(1<->1')-N-(15Z-tetracosenoyl)-sphing-4-enine + cholesterol = N-(15Z-tetracosenoyl)-sphing-4-enine + cholesteryl 3-beta-D-glucoside [RHEA:70315]
  beta-D-glucosyl-(1<->1)-N-octadecanoylsphing-4-enine + cholesterol = cholesteryl 3-beta-D-glucoside + N-octadecanoylsphing-4-enine [RHEA:70311]
Member: adrenodoxin-NADP(+) reductase (EC 1.18.1.6). Genes: FDXR (FQV24_0009039, A0A8J4IQM6)
  2 reduced [adrenodoxin] + NADP(+) + H(+) = 2 oxidized [adrenodoxin] + NADPH [RHEA:42312]
Member: galactosylceramidase (EC 3.2.1.46); glucosylceramidase (EC 3.2.1.45). Genes: GBA_0 (FQV24_0002286, A0A8J4MU09)
  beta-D-glucosyl-N-(9Z-octadecenoyl)-sphing-4E-enine + cholesterol = N-(9Z-octadecenoyl)-sphing-4-enine + cholesteryl 3-beta-D-glucoside [RHEA:58324]
  a beta-D-galactosyl-(1<->1')-N-acylsphing-4-enine + cholesterol = cholesteryl 3-beta-D-galactoside + an N-acylsphing-4-enine [RHEA:70235]
  cholesteryl 3-beta-D-glucoside + H2O = cholesterol + D-glucose [RHEA:11956]
  1-(beta-D-galactosyl)-N-dodecanoylsphing-4-enine + cholesterol = cholesteryl 3-beta-D-galactoside + N-dodecanoylsphing-4-enine [RHEA:70255]
  a beta-D-galactosyl-(1<->1')-N-acylsphing-4-enine + H2O = D-galactose + an N-acylsphing-4-enine [RHEA:14297]
  a beta-D-glucosyl-(1<->1')-N-acylsphing-4-enine + cholesterol = cholesteryl 3-beta-D-glucoside + an N-acylsphing-4-enine [RHEA:58264]
  a beta-D-glucosyl-(1<->1')-N-acylsphing-4-enine + H2O = an N-acylsphing-4-enine + D-glucose [RHEA:13269]
  beta-D-glucosyl-(1<->1)-N-octadecanoylsphing-4-enine + cholesterol = cholesteryl 3-beta-D-glucoside + N-octadecanoylsphing-4-enine [RHEA:70311]
  beta-D-xylosyl-(1<->1')-N-(9Z-octadecenoyl)-sphing-4-enine + cholesterol = cholesteryl 3-beta-D-xyloside + N-(9Z-octadecenoyl)-sphing-4-enine [RHEA:70251]
  beta-D-glucosyl-N-octanoylsphing-4E-enine + cholesterol = N-octanoylsphing-4-enine + cholesteryl 3-beta-D-glucoside [RHEA:70303]
  beta-D-glucosyl-(1<->1')-N-(15Z-tetracosenoyl)-sphing-4-enine + cholesterol = N-(15Z-tetracosenoyl)-sphing-4-enine + cholesteryl 3-beta-D-glucoside [RHEA:70315]
  a beta-D-xylosyl-(1<->1')-N-acylsphing-4-enine + cholesterol = cholesteryl 3-beta-D-xyloside + an N-acylsphing-4-enine [RHEA:70239]
  beta-D-glucosyl-N-dodecanoylsphing-4-enine + cholesterol = N-dodecanoylsphing-4-enine + cholesteryl 3-beta-D-glucoside [RHEA:70307]
Member: galactosylceramidase (EC 3.2.1.46); glucosylceramidase (EC 3.2.1.45). Genes: Gba (FQV24_0002288, A0A8J4ILK2)
  1-(beta-D-galactosyl)-N-dodecanoylsphing-4-enine + cholesterol = cholesteryl 3-beta-D-galactoside + N-dodecanoylsphing-4-enine [RHEA:70255]
  a beta-D-galactosyl-(1<->1')-N-acylsphing-4-enine + cholesterol = cholesteryl 3-beta-D-galactoside + an N-acylsphing-4-enine [RHEA:70235]
  a beta-D-galactosyl-(1<->1')-N-acylsphing-4-enine + H2O = D-galactose + an N-acylsphing-4-enine [RHEA:14297]
  a beta-D-glucosyl-(1<->1')-N-acylsphing-4-enine + H2O = an N-acylsphing-4-enine + D-glucose [RHEA:13269]
  cholesteryl 3-beta-D-glucoside + H2O = cholesterol + D-glucose [RHEA:11956]
  beta-D-glucosyl-N-(9Z-octadecenoyl)-sphing-4E-enine + cholesterol = N-(9Z-octadecenoyl)-sphing-4-enine + cholesteryl 3-beta-D-glucoside [RHEA:58324]
  a beta-D-glucosyl-(1<->1')-N-acylsphing-4-enine + cholesterol = cholesteryl 3-beta-D-glucoside + an N-acylsphing-4-enine [RHEA:58264]
  beta-D-glucosyl-(1<->1)-N-octadecanoylsphing-4-enine + cholesterol = cholesteryl 3-beta-D-glucoside + N-octadecanoylsphing-4-enine [RHEA:70311]
  beta-D-glucosyl-N-octanoylsphing-4E-enine + cholesterol = N-octanoylsphing-4-enine + cholesteryl 3-beta-D-glucoside [RHEA:70303]
  beta-D-glucosyl-(1<->1')-N-(15Z-tetracosenoyl)-sphing-4-enine + cholesterol = N-(15Z-tetracosenoyl)-sphing-4-enine + cholesteryl 3-beta-D-glucoside [RHEA:70315]
  beta-D-glucosyl-N-dodecanoylsphing-4-enine + cholesterol = N-dodecanoylsphing-4-enine + cholesteryl 3-beta-D-glucoside [RHEA:70307]
  a beta-D-xylosyl-(1<->1')-N-acylsphing-4-enine + cholesterol = cholesteryl 3-beta-D-xyloside + an N-acylsphing-4-enine [RHEA:70239]
  beta-D-xylosyl-(1<->1')-N-(9Z-octadecenoyl)-sphing-4-enine + cholesterol = cholesteryl 3-beta-D-xyloside + N-(9Z-octadecenoyl)-sphing-4-enine [RHEA:70251]
Member: glucosylceramidase (EC 3.2.1.45); galactosylceramidase (EC 3.2.1.46). Genes: GBA_2 (FQV24_0002287, A0A8J4INE5)
  1-(beta-D-galactosyl)-N-dodecanoylsphing-4-enine + cholesterol = cholesteryl 3-beta-D-galactoside + N-dodecanoylsphing-4-enine [RHEA:70255]
  a beta-D-galactosyl-(1<->1')-N-acylsphing-4-enine + cholesterol = cholesteryl 3-beta-D-galactoside + an N-acylsphing-4-enine [RHEA:70235]
  beta-D-glucosyl-N-(9Z-octadecenoyl)-sphing-4E-enine + cholesterol = N-(9Z-octadecenoyl)-sphing-4-enine + cholesteryl 3-beta-D-glucoside [RHEA:58324]
  cholesteryl 3-beta-D-glucoside + H2O = cholesterol + D-glucose [RHEA:11956]
  a beta-D-glucosyl-(1<->1')-N-acylsphing-4-enine + H2O = an N-acylsphing-4-enine + D-glucose [RHEA:13269]
  a beta-D-galactosyl-(1<->1')-N-acylsphing-4-enine + H2O = D-galactose + an N-acylsphing-4-enine [RHEA:14297]
  a beta-D-glucosyl-(1<->1')-N-acylsphing-4-enine + cholesterol = cholesteryl 3-beta-D-glucoside + an N-acylsphing-4-enine [RHEA:58264]
  beta-D-xylosyl-(1<->1')-N-(9Z-octadecenoyl)-sphing-4-enine + cholesterol = cholesteryl 3-beta-D-xyloside + N-(9Z-octadecenoyl)-sphing-4-enine [RHEA:70251]
  beta-D-glucosyl-N-dodecanoylsphing-4-enine + cholesterol = N-dodecanoylsphing-4-enine + cholesteryl 3-beta-D-glucoside [RHEA:70307]
  beta-D-glucosyl-N-octanoylsphing-4E-enine + cholesterol = N-octanoylsphing-4-enine + cholesteryl 3-beta-D-glucoside [RHEA:70303]
  beta-D-glucosyl-(1<->1')-N-(15Z-tetracosenoyl)-sphing-4-enine + cholesterol = N-(15Z-tetracosenoyl)-sphing-4-enine + cholesteryl 3-beta-D-glucoside [RHEA:70315]
  a beta-D-xylosyl-(1<->1')-N-acylsphing-4-enine + cholesterol = cholesteryl 3-beta-D-xyloside + an N-acylsphing-4-enine [RHEA:70239]
  beta-D-glucosyl-(1<->1)-N-octadecanoylsphing-4-enine + cholesterol = cholesteryl 3-beta-D-glucoside + N-octadecanoylsphing-4-enine [RHEA:70311]
Other members. Genes: star (FQV24_0005937, A0A8J4I7I6), STAR (FQV24_0011655, A0A8J4IRY9)
